Organism: Acer truncatum
Source: MapMan bin assignment (PLAZA 5.0)

Genes assigned to this bin (6):
Atru.chr9.406 Atru.chr4.1115 Atru.chr6.3085 Atru.chr6.1010 Atru.chr7.560 Atru.chr2.2923

MapMan bin: Lipid metabolism > glycerolipid biosynthesis > phosphatidate > diacylglycerol kinase
Identifier: 5.2.1.4
Parent bin: Lipid metabolism > glycerolipid biosynthesis > phosphatidate
